LPS core biosynthesis in Pandoraea eparura

Class: Bacterial outer membrane biogenesis. Proteins placed by automatic annotation (unreviewed entries).

Member: lipid IVA 3-deoxy-D-manno-octulosonic acid transferase (EC 2.4.99.12). Genes: PEP31012_00597 (A0A5E4S5M3)
  lipid IVA (E. coli) + CMP-3-deoxy-beta-D-manno-octulosonate = alpha-Kdo-(2->6)-lipid IVA (E. coli) + CMP + H(+) [RHEA:28066]
